Organism: Homo sapiens
Modification: phosphorylation
Evidence: text mining, prediction, high-throughput screens or automatic expansion of pathway diagrams; not curated as such by hand; the effect may be indirect

Proteins and sites reported downstream:
1. MAP2K1: Ser218 [REACH; PMID 22981863]; Ser222 [REACH; PMID 22981863]
2. NFATC1: Ser117 [NCI-PID; PMID 10770799, 11080163]

Upstream protein: DAPP1
Protein name: Dual adapter for phosphotyrosine and 3-phosphotyrosine and 3-phosphoinositide